A KEGG organism pathway
Organism: Dryobates pubescens (Downy woodpecker) (Eukaryotes > Animals > Birds > other Telluraves)
Genes are placed on KEGG's reference pathway by orthology. The organism may not use every step.

Reaction sequence 1:
(1) Palmitoyl-CoA => 3-Dehydrosphinganine. Palmitoyl-CoA + L-Serine <=> 3-Dehydrosphinganine + CoA + CO2 (R01281, EC 2.3.1.50). Catalysed by serine palmitoyltransferase: SPTLC1 (104301135), SPTLC3 (104305970), SPTLC2 (104308182).
(2) 3-Dehydrosphinganine => Sphinganine. Sphinganine + NADP+ <=> 3-Dehydrosphinganine + NADPH + H+ (R02978, EC 1.1.1.102). Catalysed by 3-dehydrosphinganine reductase: KDSR (104304230).
(3) Sphinganine => Dihydroceramide. Acyl-CoA + Sphinganine <=> CoA + Dihydroceramide (R06517, EC 2.3.1.291, 2.3.1.297, 2.3.1.298, 2.3.1.299). Catalysed by sphingoid base N-stearoyltransferase: CERS1 (104300736); sphingoid base N-palmitoyltransferase: CERS6 (104304738), CERS5 (104304827); very-long-chain ceramide synthase: 104308479, 104308490; very-long-chain ceramide synthase / ultra-long-chain ceramide synthase: CERS3 (104299712).
(4) Dihydroceramide => N-Acylsphingosine. Dihydroceramide + 2 Ferrocytochrome b5 + Oxygen + 2 H+ <=> N-Acylsphingosine + 2 Ferricytochrome b5 + 2 H2O (R06519, EC 1.14.19.17). Catalysed by sphingolipid 4-desaturase/C4-monooxygenase: DEGS1 (104300888), DEGS2 (104304667).
(5) N-Acylsphingosine => Sphingosine. N-Acylsphingosine + H2O <=> Fatty acid + Sphingosine (R01494, EC 3.5.1.23). Catalysed by alkaline ceramidase: ACER2 (104305733), ACER1 (104309481); acid ceramidase: ASAH1 (104304171); neutral ceramidase: ASAH2 (104302464).

Reaction sequence 2:
(1) N-Acylsphingosine => Glucosylceramide. UDP-glucose + N-Acylsphingosine <=> UDP + Glucosylceramide (R01497, EC 2.4.1.80). Catalysed by ceramide glucosyltransferase: UGCG (104301726).
(2) Glucosylceramide => Lactosylceramide. Glucosylceramide + UDP-alpha-D-galactose <=> Lactosylceramide + UDP (R03354, EC 2.4.1.274). Catalysed by beta-1,4-galactosyltransferase 6: B4GALT6 (104309117); beta-1,4-galactosyltransferase 5: B4GALT5 (104302701).

Reaction sequence 3:
(1) N-Acylsphingosine => Galactosylceramide. UDP-alpha-D-galactose + N-Acylsphingosine <=> UDP + Galactosylceramide (R01500, EC 2.4.1.47). Catalysed by ceramide galactosyltransferase: 104297688, UGT8 (104310337).
(2) Galactosylceramide => Sulfatide. 3'-Phosphoadenylyl sulfate + Galactosylceramide <=> Adenosine 3',5'-bisphosphate + Sulfatide (R04017, EC 2.8.2.11). Catalysed by galactosylceramide sulfotransferase: GAL3ST1 (104308998).
(3) New starting compound: 1-Alkyl-2-acylglycerol => Galactosyl-1-alkyl-2-acylglycerol. 1-Alkyl-2-acylglycerol + UDP-alpha-D-galactose <=> Galactosyl-1-alkyl-2-acylglycerol + UDP (R10804, EC 2.4.1.47). Catalysed by ceramide galactosyltransferase: 104297688, UGT8.
(4) Galactosyl-1-alkyl-2-acylglycerol => Seminolipid. 3'-Phosphoadenylyl sulfate + Galactosyl-1-alkyl-2-acylglycerol <=> Adenosine 3',5'-bisphosphate + Seminolipid (R10805, EC 2.8.2.11). Catalysed by galactosylceramide sulfotransferase: GAL3ST1.

Further reactions:
* Sphingosine 1-phosphate => Ethanolamine phosphate. Sphingosine 1-phosphate <=> Ethanolamine phosphate + Hexadecenal (R06516, EC 4.1.2.27). Catalysed by sphinganine-1-phosphate aldolase: SGPL1 (104308863).
* Dihydroceramide => Sphinganine. Dihydroceramide + H2O <=> Fatty acid + Sphinganine (R06518, EC 3.5.1.23). Catalysed by dihydroceramidase: ACER3 (104306028); acid ceramidase: ASAH1; neutral ceramidase: ASAH2.
* Sphinganine 1-phosphate => Ethanolamine phosphate. Sphinganine 1-phosphate <=> Ethanolamine phosphate + Hexadecanal (R02464, EC 4.1.2.27). Catalysed by sphinganine-1-phosphate aldolase: SGPL1.
* Sphinganine 1-phosphate => Sphinganine. Sphinganine 1-phosphate + H2O <=> Sphinganine + Orthophosphate (R06520, EC 3.1.3.4). Catalysed by phospholipid phosphatase: PLPP1 (104296764), PLPP2 (104300760), PLPP3 (104301769); sphingosine-1-phosphate phosphatase 1: SGPP1 (104303276); sphingosine-1-phosphate phosphotase 2: SGPP2 (104297650).
* Phytoceramide => Phytosphingosine. Phytoceramide + H2O <=> Fatty acid + Phytosphingosine (R06528, EC 3.5.1.23). Catalysed by acid ceramidase: ASAH1; neutral ceramidase: ASAH2.
* N-Acylsphingosine => Ceramide 1-phosphate. ATP + N-Acylsphingosine <=> ADP + Ceramide 1-phosphate (R01495, EC 2.7.1.138). Catalysed by ceramide kinase: CERK (104308956).
* Ceramide 1-phosphate => N-Acylsphingosine. Ceramide 1-phosphate + H2O <=> N-Acylsphingosine + Orthophosphate (R06522, EC 3.1.3.4). Catalysed by phospholipid phosphatase: PLPP1, PLPP2, PLPP3; sphingosine-1-phosphate phosphatase 1: SGPP1; sphingosine-1-phosphate phosphotase 2: SGPP2.
* Galactosylceramide => N-Acylsphingosine. Galactosylceramide + H2O <=> D-Galactose + N-Acylsphingosine (R03617, EC 3.2.1.46). Catalysed by galactosylceramidase: GALC (104304132).
* Sphingomyelin => N-Acylsphingosine. Sphingomyelin + H2O <=> N-Acylsphingosine + Choline phosphate (R02541, EC 3.1.4.12). Catalysed by sphingomyelin phosphodiesterase 2: SMPD2 (104305364); sphingomyelin phosphodiesterase 3: SMPD3 (104299001); sphingomyelin phosphodiesterase 4: SMPD4 (104309678); ectonucleotide pyrophosphatase/phosphodiesterase family member 7: ENPP7 (104297967).
* N-Acylsphingosine <=> Sphingomyelin. N-Acylsphingosine + Phosphatidylcholine <=> Sphingomyelin + 1,2-Diacyl-sn-glycerol (R08969, EC 2.7.8.27). Catalysed by sphingomyelin synthase / ceramide phosphoethanolamine synthase / phosphatidylethanolamine phospholipase C: SGMS2 (104301799), SGMS1 (104302463).
* N-Acylsphingosine => Ceramide phosphoethanolamine. Phosphatidylethanolamine + N-Acylsphingosine <=> Ceramide phosphoethanolamine + 1,2-Diacyl-sn-glycerol (R13541, EC 2.7.8.48). Catalysed by sphingomyelin synthase / ceramide phosphoethanolamine synthase / phosphatidylethanolamine phospholipase C: SGMS2, SGMS1; ceramide phosphoethanolamine synthase / phosphatidylethanolamine phospholipase C: SAMD8 (104297660).
* Digalactosylceramide => Galactosylceramide. Digalactosylceramide + H2O <=> Galactosylceramide + D-Galactose (R04019, EC 3.2.1.22). Catalysed by alpha-galactosidase: GLA (104306355).
* Sulfatide => Galactosylceramide. Sulfatide + H2O <=> Galactosylceramide + Sulfate (R04856, EC 3.1.6.8). Catalysed by arylsulfatase A: ARSA (104306214).
* Digalactosylceramide => Digalactosylceramide sulfate. 3'-Phosphoadenylyl sulfate + Digalactosylceramide <=> Adenosine 3',5'-bisphosphate + Digalactosylceramide sulfate (R05105, EC 2.8.2.11). Catalysed by galactosylceramide sulfotransferase: GAL3ST1.
* Sphingosine => N-Acylsphingosine. Acyl-CoA + Sphingosine <=> CoA + N-Acylsphingosine (R01496, EC 2.3.1.291, 2.3.1.297, 2.3.1.298, 2.3.1.299). Catalysed by sphingoid base N-stearoyltransferase: CERS1; sphingoid base N-palmitoyltransferase: CERS6, CERS5; very-long-chain ceramide synthase: 104308479, 104308490; very-long-chain ceramide synthase / ultra-long-chain ceramide synthase: CERS3.
* Sphingosine => Psychosine. UDP-alpha-D-galactose + Sphingosine <=> UDP + Psychosine (R01928, EC 2.4.1.47). Catalysed by ceramide galactosyltransferase: 104297688, UGT8.
* Psychosine => Sphingosine. Psychosine + H2O <=> D-Galactose + Sphingosine (R13179, EC 3.2.1.46). Catalysed by galactosylceramidase: GALC.
* Glucosylceramide => N-Acylsphingosine. Glucosylceramide + H2O <=> D-Glucose + N-Acylsphingosine (R01498, EC 3.2.1.45). Catalysed by glucosylceramidase: 104310251, GBA1 (104310256), 104310271; non-lysosomal glucosylceramidase: GBA2 (104304843).
* Lactosylceramide => Glucosylceramide. Lactosylceramide + H2O <=> Glucosylceramide + D-Galactose (R03355, EC 3.2.1.23). Catalysed by beta-galactosidase: GLB1 (104304264).
* Lactosylceramide => Lactosylceramide sulfate. 3'-Phosphoadenylyl sulfate + Lactosylceramide <=> Adenosine 3',5'-bisphosphate + Lactosylceramide sulfate (R12960, EC 2.8.2.11). Catalysed by galactosylceramide sulfotransferase: GAL3ST1.
* Lactosylceramide sulfate => Lactosylceramide. Lactosylceramide sulfate + H2O <=> Lactosylceramide + Sulfate (R12961, EC 3.1.6.8). Catalysed by arylsulfatase A: ARSA.
* Gangliotriaosylceramide-II3 sulfate => Lactosylceramide sulfate. Gangliotriaosylceramide-II3 sulfate + H2O <=> Lactosylceramide sulfate + N-Acetyl-D-galactosamine (R12963, EC 3.2.1.52). Catalysed by hexosaminidase: HEXB (104299700), HEXA (104300705).
* Sphingosine 1-phosphate => Sphingosine. Sphingosine 1-phosphate + H2O <=> Sphingosine + Orthophosphate (R06521, EC 3.1.3.4). Catalysed by phospholipid phosphatase: PLPP1, PLPP2, PLPP3; sphingosine-1-phosphate phosphatase 1: SGPP1; sphingosine-1-phosphate phosphotase 2: SGPP2.
* GM4 => Galactosylceramide. Galactosylceramide + N-Acetylneuraminate <=> GM4 + H2O (R04018, EC 3.2.1.18). Catalysed by sialidase-2/3/4: NEU4 (104299312), NEU2 (104300662).
* Globoside => alpha-D-Galactosyl-(1->4)-beta-D-galactosyl-(1->4)-beta-D-glucosyl-(1<->1)-ceramide. alpha-D-Galactosyl-(1->4)-beta-D-galactosyl-(1->4)-beta-D-glucosyl-(1<->1)-ceramide + N-Acetyl-D-galactosamine <=> Globoside + H2O (R04184, EC 3.2.1.52). Catalysed by hexosaminidase: HEXB, HEXA.
* alpha-D-Galactosyl-(1->4)-beta-D-galactosyl-(1->4)-beta-D-glucosyl-(1<->1)-ceramide => Lactosylceramide. alpha-D-Galactosyl-(1->4)-beta-D-galactosyl-(1->4)-beta-D-glucosyl-(1<->1)-ceramide + H2O <=> D-Galactose + Lactosylceramide (R03618, EC 3.2.1.22). Catalysed by alpha-galactosidase: GLA.
* D-Galactosyl-N-acetyl-D-galactosaminyl-(N-acetylneuraminyl)-D-galactosyl-D-glucosylceramide => N-Acetyl-D-galactosaminyl-(N-acetylneuraminyl)-D-galactosyl-D-glucosylceramide. D-Galactosyl-N-acetyl-D-galactosaminyl-(N-acetylneuraminyl)-D-galactosyl-D-glucosylceramide + H2O <=> N-Acetyl-D-galactosaminyl-(N-acetylneuraminyl)-D-galactosyl-D-glucosylceramide + D-Galactose (R04633, EC 3.2.1.23). Catalysed by beta-galactosidase: GLB1.
* N-Acetyl-D-galactosaminyl-(N-acetylneuraminyl)-D-galactosyl-D-glucosylceramide => GM3. N-Acetyl-D-galactosaminyl-(N-acetylneuraminyl)-D-galactosyl-D-glucosylceramide + H2O <=> GM3 + N-Acetyl-D-galactosamine (R04586, EC 3.2.1.52). Catalysed by hexosaminidase: HEXB, HEXA.
* GM3 => Lactosylceramide. Lactosylceramide + N-Acetylneuraminate <=> GM3 + H2O (R03491, EC 3.2.1.18). Catalysed by sialidase-2/3/4: NEU4, NEU2.
* GA1 => GA2. GA1 + H2O <=> GA2 + D-Galactose (R05112, EC 3.2.1.23). Catalysed by beta-galactosidase: GLB1.
* GA2 => Lactosylceramide. GA2 + H2O <=> Lactosylceramide + N-Acetyl-D-galactosamine (R03492, EC 3.2.1.52). Catalysed by hexosaminidase: HEXB, HEXA.
* D-Glucosylsphingosine => Sphingosine. D-Glucosylsphingosine + H2O <=> D-Glucose + Sphingosine (R13178, EC 3.2.1.45). Catalysed by glucosylceramidase: 104310251, GBA1, 104310271; non-lysosomal glucosylceramidase: GBA2.

Other genes on the map:
* GM2A (104310103): ganglioside GM2 activator [K12383]
* 104298701: LOW QUALITY PROTEIN: proactivator polypeptide-like [K12382]
* 104298702: proactivator polypeptide [K12382]

This pathway is Sphingolipid metabolism - Dryobates pubescens (Downy woodpecker).
KEGG pathway dpub00600
Class: Metabolism > Lipid metabolism

Modules complete in this genome:
* Lactosylceramide biosynthesis (M00066)
* Sphingosine biosynthesis (M00099)
* Sulfoglycolipids biosynthesis, ceramide/1-alkyl-2-acylglycerol => sulfatide/seminolipid (M00067)
* Ceramide biosynthesis (M00094)
